AGORA2 Streptococcus pseudopneumoniae IS7493, a genome-scale metabolic model of Streptococcus pseudopneumoniae IS7493: subsystems with one or two reactions

Benzoate degradation
- 2-Hydroxymuconate ⇌ 4-Oxalocrotonate in the cytosol. 4-oxalocrotonate tautomerase (EC 5.3.2.6), encoded by g.23632.CDS.1422.

Beta-alanine metabolism
- 4-Aminobutanal + Water + Nicotinamide adenine dinucleotide → 4-Aminobutanoate + 2 proton + Nicotinamide adenine dinucleotide - reduced in the cytosol. Aminobutyraldehyde Dehydrogenase (EC 1.2.1.-, 1.2.1.19, 1.2.1.3), encoded by g.23632.CDS.1772.

Butanoate metabolism
- (S)-2-Acetolactate + proton → (R)-Acetoin + Carbon dioxide in the cytosol. acetolactate decarboxylase (EC 4.1.1.5), encoded by g.23632.CDS.1981.

Fatty acid oxidation
- acyl carrier protein + Acetyl-CoA ⇌ Acetyl-ACP + Coenzyme A in the cytosol. Acetyl Coenzyme A Acp Transacylase (EC 2.3.1.38), encoded by g.23632.CDS.76 and g.23632.CDS.692.
- acyl carrier protein + Malonyl-CoA ⇌ Coenzyme A + Malonyl-[acyl-carrier protein] in the cytosol. Malonyl Coenzyme A-Acp Transacylase (EC 2.3.1.85), encoded by g.23632.CDS.988.

Biotin metabolism
- Holocarboxylase (biotin covalent bound to Lys residue of apoC) + ATP + Bicarbonate → ADP + Carboxybiotin-carboxyl-carrier protein + proton + hydrogenphosphate in the cytosol. biotin-carboxyl-carrier-protein:carbon-dioxide ligase (ADP-forming), encoded by unknown gene and g.23632.CDS.303 and g.23632.CDS.1892 and g.23632.CDS.188.

Heme synthesis
- Coproporphyrinogen III + 2 proton + O2 → 2 Carbon dioxide + 2 Water + Protoporphyrinogen IX in the cytosol. Coproporphyrinogen Oxidase (O2 Required) (EC 1.3.3.3), encoded by g.23632.CDS.1277.
- Fe2+ + Protoporphyrin → 2 proton + Protoheme in the cytosol. Ferrochelatase, Cytosol, encoded by g.23632.CDS.1543.

Histidine metabolism
- N-Formimidoyl-L-glutamate + Water + proton → Formamide + L-glutamate in the cytosol. formimidoylglutamase (EC 3.5.3.8), encoded by g.23632.CDS.41.
- proton + L-histidine → Carbon dioxide + Histamine in the cytosol. Histidine Decarboxylase (EC 4.1.1.22, 4.1.1.28), encoded by g.23632.CDS.1903.

Citric acid cycle
- Fumarate + Ubiquinol-8 → Ubiquinone-8 + Succinate in the cytosol. fumarate reductase (EC 1.3.99.1), no gene assigned.
- ITP(3-) + Oxaloacetate → Carbon dioxide + IDP(3-) + Phosphoenolpyruvate in the cytosol. ITP oxaloacetate carboxy lyase adding ITP phosphoenolpyruvate forming, irreversible, encoded by g.23632.CDS.1500.

Heparan sulfate degradation
- Water + Lactulose → D-Fructose + D-Galactose in the cytosol. B-galactosidase (Lactulose), encoded by 1054460.4.155_15.peg.

tRNA Charging
- ATP + L-glutamate + tRNA (Glu) → AMP + L-Glutamyl-tRNA(Glu) + Diphosphate in the cytosol. Glutamyl-tRNA synthetase (EC 6.1.1.17), encoded by g.23632.CDS.2193.

Miscellaneous
- Carbon dioxide + Water ⇌ proton + Bicarbonate in the cytosol. Carboxylic Acid Dissociation (EC 4.2.1.1), encoded by g.23632.CDS.124.
- Hydrogen peroxide + proton + Nicotinamide adenine dinucleotide - reduced ⇌ 2 Water + Nicotinamide adenine dinucleotide in the cytosol. NADH peroxidase, encoded by g.23632.CDS.1429 or g.23632.CDS.1429.

Lipopolysaccharide biosynthesis
- CTP + 3-Deoxy-D-manno-2-octulosonate → CMP-3-deoxy-D-manno-octulosonate + Diphosphate in the cytosol. 3-deoxy-manno-octulosonate cytidylyltransferase (EC 2.7.7.38), encoded by g.23632.CDS.964.

Taurine and hypotaurine metabolism
- L-cysteate(1-) + proton → Carbon dioxide + Taurine in the cytosol. 3-Sulfoalanine Carboxy-Lyase (EC 4.1.1.15, 4.1.1.29), encoded by g.23632.CDS.1600.

O-glycan degradation
- GT1b + Water → N-acetylneuraminate + GD1b in the cytosol. Sialidase, Cytosol (Neu2), encoded by g.23632.CDS.157.

Unassigned
- proton + Oxaloacetate → Carbon dioxide + Pyruvate in the cytosol. Oxaloacetate Decarboxylase (EC 1.1.1.38, 1.1.1.40, 4.1.1.-, 4.1.1.3), encoded by g.23632.CDS.728.
- ATP + D-glycerate → 3-Phospho-D-glycerate + ADP + proton in the cytosol. ATP:(R)-Glycerate 3-Phosphotransferase Ec:2.7.1.31, encoded by g.23632.CDS.1329.

Glyoxylate and dicarboxylate metabolism
- 2-phosphonatoglycolate(3-) + Water → glycolate + hydrogenphosphate in the cytosol. Phosphoglycolate Phosphatase (EC 3.1.3.18), encoded by g.23632.CDS.28.

Oxidative phosphorylation
- Water + Diphosphate → proton + 2 hydrogenphosphate in the cytosol. Inorganic Diphosphatase (EC 3.6.1.1), encoded by g.23632.CDS.1779.

Plant polysaccharide degradation
- Water + Raffinose → D-Fructose + Melibiose in the cytosol. raffinose hydrolyzing enzyme (EC 3.2.1.26), encoded by g.23632.CDS.1590.
- Water + Sucrose → D-Fructose + D-glucose in the cytosol. sucrose hydrolyzing enzyme (EC 3.2.1.26), encoded by g.23632.CDS.2230.

Vitamin A metabolism
- Nicotinamide adenine dinucleotide + All-trans-Retinol ⇌ proton + Nicotinamide adenine dinucleotide - reduced + All-trans-Retinal in the cytosol. Retinol Dehydrogenase (All-Trans) (EC 1.1.1.1, 1.1.1.105), encoded by g.23632.CDS.274 or g.23632.CDS.1334 or g.23632.CDS.2026 or g.23632.CDS.2223.

ROS detoxification
- 2 proton + 2 superoxide → Hydrogen peroxide + O2 in the cytosol. Superoxide Dismutase (EC 1.15.1.1), encoded by g.23632.CDS.403.
- Hydrogen peroxide + Reduced thioredoxin → 2 Water + Oxidized thioredoxin in the cytosol. hydrogen peroxide reductase (thioredoxin) (EC 1.11.1.7), encoded by g.23632.CDS.1432.

Others
- Water + Peptide-L-methionine + Oxidized thioredoxin ⇌ Peptide-L-methionine (R)-S-oxide + Reduced thioredoxin in the cytosol. Peptide-methionine thioredoxin-disulfide S-oxidoreductase, encoded by g.23632.CDS.141 or g.23632.CDS.1001.

Sulfur metabolism
- proton + Nicotinamide adenine dinucleotide phosphate - reduced + Oxidized thioredoxin ⇌ Nicotinamide adenine dinucleotide phosphate + Reduced thioredoxin in the cytosol. Thioredoxin reductase (EC 1.8.1.9), encoded by g.23632.CDS.1888 or g.23632.CDS.472.
- 2 Reduced glutathione + thiosulfate(2-) ⇌ Oxidized glutathione + Hydrogen sulfide + Sulfite in the cytosol. Thiosulfate thiol sulfurtransferase, encoded by g.23632.CDS.489 or g.23632.CDS.1635.

CoA catabolism
- N-[(R)-pantothenoyl]-L-cysteinate + ATP ⇌ N-((R)-4-Phosphopantothenoyl)-L-cysteine + ADP + proton in the cytosol. ATP:Pantothenate 4-Phosphotransferase (EC 2.7.1.33), encoded by g.23632.CDS.977.

Bile acid synthesis
- Nicotinamide adenine dinucleotide + 5beta-cholestane-3alpha,7alpha,26-triol ⇌ proton + Nicotinamide adenine dinucleotide - reduced + 3alpha,7alpha-dihydroxy-5beta-cholestan-26-al in the cytosol. Alcohol Dehydrogenase Bile Acid Biosynthesis, encoded by g.23632.CDS.2223 or g.23632.CDS.2026 or g.23632.CDS.1334 or g.23632.CDS.274.